One subsystem of 1841481 (GEMsforTrophicLevels), a genome-scale metabolic model of Seriola lalandi dorsalis: 19 reactions and 11 genes.

1. HMR_4715, EC 2.7.1.33, 2.7.1.34
   ATP + pantetheine -> ADP + H+ + phosphopantetheine  (mitochondria)
   Genes: pank2 or pank1a or pank4
   Evidence: PMID 13163064, 15105273, 15659606

2. HMR_4499, EC 3.1.4.14
   H+ + mitoApo-[ACP] + phosphopantetheine -> H2O + mitoACP  (mitochondria)
   Evidence: PMID 5553404, 5671058

3. HMR_4734, EC 2.7.7.3
   ATP + H+ + phosphopantetheine -> dephospho-CoA + PPi  (mitochondria)
   Genes: coasy
   Evidence: PMID 11923312, 11994049, 13163064, 15893380

4. HMR_4058, EC 2.7.1.24
   ATP + dephospho-CoA -> ADP + CoA + H+  (mitochondria)
   Genes: coasy
   Evidence: PMID 11923312, 11994049, 13163064, 15893380

5. HMR_4718, EC 2.7.1.33
   ATP + pantothenate -> ADP + D-4-phosphopantothenate + H+  (cytosol)
   Genes: pank2 or pank1a or pank4
   Evidence: PMID 10625688, 11923312, 13630913, 15105273, 15659606, 15893380, 16040613, 17242360, 2995137, 2999132, 4337331, 7084227

6. HMR_4723, EC 6.3.2.5
   CTP + cysteine + D-4-phosphopantothenate -> (R)-4-phosphopantothenoyl-cysteine + CMP + H+ + PPi  (cytosol)
   Genes: ppcs
   Evidence: PMID 11923312, 12906824, 15893380

7. HMR_4725, EC 4.1.1.36
   (R)-4-phosphopantothenoyl-cysteine + H+ -> CO2 + phosphopantetheine  (cytosol)
   Genes: ppcdc
   Evidence: PMID 11923312, 13630913, 15893380, 4459135, 6061681

8. HMR_4727, EC 2.7.7.3
   ATP + H+ + phosphopantetheine <-> dephospho-CoA + PPi  (cytosol)
   Genes: coasy
   Evidence: PMID 11923312, 11994049, 13163064, 15893380

9. HMR_3871, EC 2.7.1.24
   ATP + dephospho-CoA -> ADP + CoA + H+  (cytosol)
   Genes: coasy
   Evidence: PMID 11923312, 11994049, 13163064, 15893380

10. HMR_4732, EC 3.6.1.9
   dephospho-CoA + H2O -> AMP + 2 H+ + phosphopantetheine  (cytosol)
   Genes: enpp1
   Evidence: PMID 11579996, 11946484

11. HMR_8792
   H2O + phosphopantetheine -> pantetheine + Pi  (cytosol)

12. HMR_4714, EC 2.7.1.33, 2.7.1.34
   ATP + pantetheine -> ADP + H+ + phosphopantetheine  (cytosol)
   Genes: pank2 or pank1a or pank4
   Evidence: PMID 13163064, 15105273, 15659606

13. HMR_4730, EC 2.7.1.33
   (R)-4-phosphopantothenoyl-cysteine + ADP + H+ <-> ATP + N-pantothenoylcysteine  (cytosol)
   Genes: pank2 or pank1a or pank4
   Evidence: PMID 10625688, 13630913, 15105273, 15659606, 16040613

14. HMR_4716, EC 4.1.1.30
   H+ + N-pantothenoylcysteine -> CO2 + pantetheine  (cytosol)
   Genes: gcdha or LOC111662499
   Evidence: PMID 13163064

15. HMR_4731, EC 2.7.1.33
   (R)-4-phosphopantothenoyl-cysteine + ADP + H+ <-> ATP + N-pantothenoylcysteine  (mitochondria)
   Genes: pank2 or pank1a or pank4
   Evidence: PMID 10625688, 13630913, 15105273, 15659606, 16040613

16. HMR_4733, EC 4.1.1.36
   (R)-4-phosphopantothenoyl-cysteine + H+ -> CO2 + phosphopantetheine  (mitochondria)
   Genes: ppcdc
   Evidence: PMID 11923312, 13630913, 15893380, 4459135, 6061681

17. HMR_7731, EC 3.1.3.2
   CoA + H2O -> dephospho-CoA + Pi  (lysosome)
   Genes: acp2

18. HMR_4498, EC 3.1.4.14
   [ACP] + H2O -> apo-[ACP] + H+ + phosphopantetheine  (cytosol)
   Evidence: PMID 220505, 5671058

19. HMR_4500, EC 2.7.8.-
   apo-[ACP] + CoA -> [ACP] + H+ + PAP  (cytosol)
   Genes: aasdhppt
   Evidence: PMID 12815048, 4561013

Subsystem: Pantothenate and CoA biosynthesis